Organism: Panicum virgatum
Source: SwitchgrassCyc enzyme list, placed on PMN pathways by enzyme name (computationally predicted pathway/genome database)

Steps:
1. 4-coumarate + coenzyme A + ATP => (E)-4-coumaroyl-CoA + AMP + diphosphate (EC 6.2.1.12)
   enzyme: 4-coumarate--CoA ligase, encoded by Pavir.8KG156500, Pavir.4KG362700, Pavir.6NG238906, Pavir.6NG246503, Pavir.6NG224100, Pavir.1NG438200, Pavir.9KG593100, Pavir.9KG121300, Pavir.9KG570800, Pavir.6KG173300, Pavir.6KG285300, Pavir.6KG154400, Pavir.1KG461400, Pavir.4NG264800, Pavir.9NG231900, Pavir.9NG744300, Pavir.9NG758977
2. 3 H+ + (E)-4-coumaroyl-CoA + 3 malonyl-CoA => naringenin chalcone + 3 CO2 + 4 coenzyme A (EC 2.3.1.74)
   enzyme: naringenin-chalcone synthase, encoded by Pavir.8KG261900, Pavir.7KG263400, Pavir.2KG104316, Pavir.1NG527100, Pavir.9KG180400, Pavir.7NG065700, Pavir.7NG341300, Pavir.8NG107400, Pavir.8NG106502, Pavir.8NG107300, Pavir.8NG267400, Pavir.9NG293500
3. naringenin chalcone => (2S)-naringenin (EC 5.5.1.6)
   enzyme: Chalcone isomerase, encoded by Pavir.8KG022400, Pavir.4KG183200, Pavir.4KG345500, Pavir.2KG500200, Pavir.1NG525200, Pavir.3NG177138, Pavir.9KG390224, Pavir.3KG041700, Pavir.3KG163900, Pavir.1KG112309, Pavir.1KG196600, Pavir.9NG037000, Pavir.4NG126500
4. (2S)-naringenin + 2-oxoglutarate + dioxygen => (+)-dihydrokaempferol + succinate + CO2 (EC 1.14.11.9)
   no enzyme is linked to this step in the database
5. 4 H+ + (E)-4-coumaroyl-CoA + 3 malonyl-CoA + NADPH => isoliquiritigenin + 4 coenzyme A + 3 CO2 + NADP+ + H2O (EC 2.3.1.170)
   no enzyme is linked to this step in the database
   follows step 1

Genes (42): Pavir.8KG156500, Pavir.4KG362700, Pavir.6NG238906, Pavir.6NG246503, Pavir.6NG224100, Pavir.1NG438200, Pavir.9KG593100, Pavir.9KG121300, Pavir.9KG570800, Pavir.6KG173300, Pavir.6KG285300, Pavir.6KG154400, Pavir.1KG461400, Pavir.4NG264800, Pavir.9NG231900, Pavir.9NG744300, Pavir.9NG758977, Pavir.8KG261900, Pavir.7KG263400, Pavir.2KG104316, Pavir.1NG527100, Pavir.9KG180400, Pavir.7NG065700, Pavir.7NG341300, Pavir.8NG107400, Pavir.8NG106502, Pavir.8NG107300, Pavir.8NG267400, Pavir.9NG293500, Pavir.8KG022400, Pavir.4KG183200, Pavir.4KG345500, Pavir.2KG500200, Pavir.1NG525200, Pavir.3NG177138, Pavir.9KG390224, Pavir.3KG041700, Pavir.3KG163900, Pavir.1KG112309, Pavir.1KG196600, Pavir.9NG037000, Pavir.4NG126500

The pathway described above is: flavonoid biosynthesis

Identifier: PWY1F-FLAVSYN
Synonyms: flavonoid biosynthesis
Pathway class: Flavonoid Biosynthesis
Linked pathways: 4-coumarate -> phenylpropanoid biosynthesis, initial reactions; (+)-dihydrokaempferol -> flavonol biosynthesis -> leucopelargonidin and leucocyanidin biosynthesis
Evidence in the reference record: experimental
References: PMID 10536025

Summary (from the reference record of this pathway):
Flavonoids are secondary metabolites formed from phenylpropanoid and fatty acid derivatives and have important functions, acting as UV-B protectors [PMID 11724379], attractors of pollinators and seed dispersers, insect feeding attractors, anti-feedants, signal molecules in legume-rhizobium bacteria interactions [PMID 3738520], and fungicides. Flavonoids have also received a lot of attention due to their effect of human health. In some plant species, flavonoids are required for fertility, but this is not the case in Arabidopsis [PMID 8672888]. Biosynthesis is thought to occur in the cytoplasm through enzymes that are associated with the endoplasmatic reticulum membranes [PMID 3321063] where the enzymes form a large, macromolecular complex [PMID 10536025]. The structure of the major flavonoids in Arabidopsis have recently been described [PMID 10514319]. Under greenhouse conditions, only kaempferol glycosides accumulate in Arabidopsis. With higher UV exposure, quercetin metabolites can be detected as well [PMID 10514319]. Most flavonoids accumulate in the vacuole, the cuticular wax and in the cell wall [PMID 10975502]. Flavonoids constitute a relatively diverse family of aromatic molecules that are derived from Phenylalanine and malonyl-coenzyme A (CoA; via the fatty acidic pathway). [PMID 11402179] There are six major subgroups found in most higher plants: the chalcones, flavones, flavonols, flavandiols, anthocyanins, and condensed tannins (proanthocyanidins); a seventh group, the aurones, are not ubiquitos. Isoflavonoids are found mostly in legumes but also in a small number of non-legume plants and another specialized form of flavonoids, the phlobaphenes (monomers: 3-deoxyanthocyanins), have been detected in only a few species so far. Stilbenes, closely related to flavonoids, are synthesized by yet another group of unrelated species.
